Selenocompound metabolism in Leishmania donovani
Subsystem of Path2Models BMID000000142254, a genome-scale metabolic model of Leishmania donovani. It holds 5 reactions and 7 genes.
The model assigns no subsystems; reactions are grouped by the KEGG pathway of their KEGG reaction, so a group may be only a fragment of its pathway. Arrows are two-way because the pipeline did not curate directions.

1. ATP:selenide, water phosphotransferase, EC 2.7.9.3
   H2O + ATP + hydrogen selenide <-> H(+) + selenophosphate + AMP + phosphate  (intracellular)
   Genes: LDBPK_365650
   KEGG R03595

2. selenophosphate:O-phospho-L-seryl-tRNA(Sec) selenium transferase, EC 2.9.1.2
   selenophosphate + H2O + O-Phosphoseryl-tRNA(Sec) <-> 2 phosphate + L-selenocysteinyl-tRNA(Sec)  (intracellular)
   Genes: LDBPK_091000
   KEGG R08224

3. Selenomethionine:tRNAMet ligase (AMP-forming), EC 6.1.1.10
   diphosphate(3-) + AMP + Sem-tRNA(Met) <-> L-selenomethionine + ATP + tRNA(Met)  (intracellular)
   Genes: LDBPK_210890
   KEGG R04773

4. 5-methyltetrahydropteroyltri-L-glutamate:L-selenohomocysteine Se-methyltransferase, EC 2.1.1.13, 2.1.1.14
   5 H(+) + L-selenomethionine + tetrahydropteroyltri-L-glutamate(4-) <-> 5 H(+) + selenohomocysteine + 5-methyltetrahydropteroyltri-L-glutamate(4-)  (intracellular)
   Genes: LDBPK_070240 or LDBPK_310010
   KEGG R09365

5. Selenocystathionine L-homocysteine-lyase (deaminating), EC 4.4.1.8
   2 H(+) + NH4(+) + pyruvate + selenohomocysteine <-> 2 H(+) + L-selenocystathionine + H2O  (intracellular)
   Genes: LDBPK_140470 or LDBPK_322780
   KEGG R04941